Threonine biosynthesis in Haemophilus influenzae 477

Genome GCF_000931575.1 (Gammaproteobacteria); 2 of 3 orthologous groups present.

- ThrB, Homoserine kinase (COG0083; EC 2.7.1.39): NTHI477_RS05525 (WP_044331693.1, 314 aa)
- ThrC, Threonine synthase (COG0498; EC 4.2.3.1): NTHI477_RS05520 (WP_011271868.1, 425 aa)
Not found in this genome: SrkA (COG2334)
